Regulon: LOC104103907 targets (part 2 of 4)
Species: Nicotiana tomentosiformis
Database: PlantRegMap

Genes with the motif in their promoter, continued:
LOC104093817, LOC104093819, LOC104093821, LOC104093824, LOC104093825, LOC104093839, LOC104093844, LOC104093850, LOC104093859, LOC104093861, LOC104093895, LOC104093900, LOC104093922, LOC104093930, LOC104093935, LOC104093943, LOC104093953, LOC104093959, LOC104093973, LOC104093980, LOC104093998, LOC104094016, LOC104094018, LOC104094021, LOC104094027,
LOC104094028, LOC104094033, LOC104094035, LOC104094047, LOC104094048, LOC104094049, LOC104094060, LOC104094074, LOC104094075, LOC104094080, LOC104094091, LOC104094092, LOC104094093, LOC104094098, LOC104094102, LOC104094104, LOC104094106, LOC104094108, LOC104094111, LOC104094115, LOC104094117, LOC104094123, LOC104094134, LOC104094139, LOC104094140,
LOC104094153, LOC104094162, LOC104094171, LOC104094172, LOC104094174, LOC104094188, LOC104094189, LOC104094191, LOC104094196, LOC104094214, LOC104094216, LOC104094220, LOC104094224, LOC104094242, LOC104094245, LOC104094255, LOC104094257, LOC104094261, LOC104094270, LOC104094271, LOC104094282, LOC104094283, LOC104094287, LOC104094291, LOC104094308,
LOC104094311, LOC104094317, LOC104094318, LOC104094329, LOC104094330, LOC104094331, LOC104094332, LOC104094335, LOC104094350, LOC104094354, LOC104094357, LOC104094364, LOC104094365, LOC104094374, LOC104094377, LOC104094397, LOC104094403, LOC104094404, LOC104094407, LOC104094412, LOC104094416, LOC104094417, LOC104094418, LOC104094423, LOC104094429,
LOC104094443, LOC104094449, LOC104094450, LOC104094451, LOC104094453, LOC104094455, LOC104094456, LOC104094459, LOC104094474, LOC104094477, LOC104094482, LOC104094500, LOC104094509, LOC104094521, LOC104094523, LOC104094534, LOC104094539, LOC104094545, LOC104094549, LOC104094550, LOC104094554, LOC104094560, LOC104094563, LOC104094575, LOC104094586,
LOC104094587, LOC104094590, LOC104094598, LOC104094611, LOC104094612, LOC104094619, LOC104094627, LOC104094631, LOC104094637, LOC104094675, LOC104094685, LOC104094687, LOC104094694, LOC104094697, LOC104094700, LOC104094701, LOC104094710, LOC104094711, LOC104094714, LOC104094716, LOC104094718, LOC104094721, LOC104094732, LOC104094735, LOC104094745,
LOC104094752, LOC104094755, LOC104094778, LOC104094784, LOC104094788, LOC104094789, LOC104094815, LOC104094832, LOC104094839, LOC104094847, LOC104094858, LOC104094859, LOC104094865, LOC104094873, LOC104094898, LOC104094900, LOC104094913, LOC104094916, LOC104094921, LOC104094930, LOC104094933, LOC104094934, LOC104094936, LOC104094937, LOC104094947,
LOC104094953, LOC104094966, LOC104094977, LOC104094981, LOC104094984, LOC104094990, LOC104095000, LOC104095001, LOC104095007, LOC104095011, LOC104095014, LOC104095015, LOC104095021, LOC104095022, LOC104095043, LOC104095072, LOC104095073, LOC104095074, LOC104095077, LOC104095087, LOC104095088, LOC104095099, LOC104095111, LOC104095112, LOC104095131,
LOC104095132, LOC104095158, LOC104095169, LOC104095186, LOC104095188, LOC104095195, LOC104095203, LOC104095209, LOC104095227, LOC104095243, LOC104095245, LOC104095246, LOC104095250, LOC104095252, LOC104095261, LOC104095262, LOC104095263, LOC104095273, LOC104095279, LOC104095280, LOC104095290, LOC104095307, LOC104095320, LOC104095322, LOC104095328,
LOC104095333, LOC104095337, LOC104095341, LOC104095344, LOC104095348, LOC104095360, LOC104095378, LOC104095392, LOC104095396, LOC104095400, LOC104095408, LOC104095410, LOC104095417, LOC104095421, LOC104095428, LOC104095438, LOC104095449, LOC104095453, LOC104095457, LOC104095461, LOC104095465, LOC104095466, LOC104095471, LOC104095472, LOC104095478,
LOC104095499, LOC104095506, LOC104095509, LOC104095538, LOC104095541, LOC104095548, LOC104095557, LOC104095563, LOC104095581, LOC104095596, LOC104095602, LOC104095610, LOC104095613, LOC104095614, LOC104095617, LOC104095639, LOC104095640, LOC104095655, LOC104095657, LOC104095659, LOC104095665, LOC104095683, LOC104095685, LOC104095686, LOC104095691,
LOC104095701, LOC104095703, LOC104095713, LOC104095723, LOC104095726, LOC104095741, LOC104095743, LOC104095747, LOC104095748, LOC104095753, LOC104095755, LOC104095775, LOC104095778, LOC104095788, LOC104095790, LOC104095793, LOC104095796, LOC104095806, LOC104095807, LOC104095815, LOC104095842, LOC104095859, LOC104095861, LOC104095875, LOC104095876,
LOC104095904, LOC104095926, LOC104095931, LOC104095933, LOC104095942, LOC104095946, LOC104095947, LOC104095954, LOC104095958, LOC104095961, LOC104095962, LOC104095965, LOC104095982, LOC104095991, LOC104096013, LOC104096022, LOC104096029, LOC104096030, LOC104096031, LOC104096036, LOC104096044, LOC104096045, LOC104096046, LOC104096050, LOC104096051,
LOC104096052, LOC104096056, LOC104096058, LOC104096067, LOC104096078, LOC104096087, LOC104096089, LOC104096094, LOC104096103, LOC104096105, LOC104096106, LOC104096128, LOC104096161, LOC104096171, LOC104096174, LOC104096185, LOC104096194, LOC104096195, LOC104096200, LOC104096207, LOC104096215, LOC104096224, LOC104096225, LOC104096228, LOC104096230,
LOC104096233, LOC104096245, LOC104096249, LOC104096253, LOC104096258, LOC104096264, LOC104096269, LOC104096274, LOC104096292, LOC104096313, LOC104096317, LOC104096335, LOC104096337, LOC104096338, LOC104096354, LOC104096355, LOC104096366, LOC104096374, LOC104096383, LOC104096392, LOC104096406, LOC104096408, LOC104096411, LOC104096417, LOC104096430,
LOC104096439, LOC104096441, LOC104096445, LOC104096450, LOC104096474, LOC104096476, LOC104096481, LOC104096483, LOC104096496, LOC104096499, LOC104096505, LOC104096506, LOC104096512, LOC104096513, LOC104096523, LOC104096540, LOC104096550, LOC104096553, LOC104096561, LOC104096563, LOC104096564, LOC104096579, LOC104096586, LOC104096587, LOC104096588,
LOC104096596, LOC104096600, LOC104096604, LOC104096617, LOC104096622, LOC104096633, LOC104096652, LOC104096654, LOC104096662, LOC104096663, LOC104096669, LOC104096673, LOC104096685, LOC104096692, LOC104096702, LOC104096704, LOC104096706, LOC104096718, LOC104096724, LOC104096729, LOC104096733, LOC104096744, LOC104096751, LOC104096757, LOC104096759,
LOC104096764, LOC104096771, LOC104096789, LOC104096800, LOC104096801, LOC104096813, LOC104096816, LOC104096818, LOC104096824, LOC104096826, LOC104096828, LOC104096840, LOC104096845, LOC104096857, LOC104096858, LOC104096866, LOC104096869, LOC104096878, LOC104096890, LOC104096904, LOC104096907, LOC104096915, LOC104096926, LOC104096927, LOC104096928,
LOC104096930, LOC104096939, LOC104096945, LOC104096951, LOC104096957, LOC104096959, LOC104096963, LOC104096965, LOC104096967, LOC104096969, LOC104096978, LOC104096983, LOC104096987, LOC104096990, LOC104097002, LOC104097003, LOC104097006, LOC104097009, LOC104097012, LOC104097016, LOC104097026, LOC104097028, LOC104097033, LOC104097035, LOC104097039,
LOC104097055, LOC104097056, LOC104097063, LOC104097076, LOC104097077, LOC104097079, LOC104097090, LOC104097094, LOC104097099, LOC104097108, LOC104097113, LOC104097118, LOC104097122, LOC104097124, LOC104097137, LOC104097149, LOC104097168, LOC104097170, LOC104097172, LOC104097174, LOC104097175, LOC104097176, LOC104097177, LOC104097178, LOC104097190,
LOC104097196, LOC104097200, LOC104097221, LOC104097237, LOC104097255, LOC104097262, LOC104097265, LOC104097269, LOC104097270, LOC104097271, LOC104097278, LOC104097285, LOC104097296, LOC104097308, LOC104097322, LOC104097327, LOC104097331, LOC104097335, LOC104097348, LOC104097357, LOC104097358, LOC104097366, LOC104097370, LOC104097379, LOC104097394,
LOC104097400, LOC104097412, LOC104097420, LOC104097443, LOC104097447, LOC104097454, LOC104097458, LOC104097479, LOC104097480, LOC104097495, LOC104097498, LOC104097507, LOC104097514, LOC104097527, LOC104097530, LOC104097536, LOC104097540, LOC104097543, LOC104097550, LOC104097557, LOC104097562, LOC104097563, LOC104097565, LOC104097566, LOC104097567,
LOC104097575, LOC104097587, LOC104097601, LOC104097607, LOC104097608, LOC104097619, LOC104097620, LOC104097627, LOC104097630, LOC104097642, LOC104097648, LOC104097650, LOC104097651, LOC104097662, LOC104097668, LOC104097669, LOC104097675, LOC104097676, LOC104097678, LOC104097679, LOC104097682, LOC104097685, LOC104097686, LOC104097697, LOC104097700,
LOC104097703, LOC104097705, LOC104097706, LOC104097709, LOC104097712, LOC104097714, LOC104097715, LOC104097722, LOC104097730, LOC104097737, LOC104097741, LOC104097743, LOC104097755, LOC104097763, LOC104097764, LOC104097766, LOC104097773, LOC104097775, LOC104097776, LOC104097781, LOC104097794, LOC104097798, LOC104097804, LOC104097809, LOC104097814,
LOC104097816, LOC104097817, LOC104097825, LOC104097835, LOC104097846, LOC104097849, LOC104097852, LOC104097856, LOC104097860, LOC104097866, LOC104097869, LOC104097870, LOC104097874, LOC104097876, LOC104097881, LOC104097883, LOC104097892, LOC104097914, LOC104097938, LOC104097939, LOC104097940, LOC104097945, LOC104097948, LOC104097954, LOC104097976,
LOC104097982, LOC104097989, LOC104097998, LOC104098000, LOC104098010, LOC104098011, LOC104098013, LOC104098021, LOC104098028, LOC104098030, LOC104098035, LOC104098052, LOC104098056, LOC104098059, LOC104098064, LOC104098067, LOC104098072, LOC104098081, LOC104098085, LOC104098093, LOC104098095, LOC104098119, LOC104098123, LOC104098125, LOC104098129,
LOC104098134, LOC104098141, LOC104098143, LOC104098155, LOC104098168, LOC104098177, LOC104098180, LOC104098181, LOC104098182, LOC104098184, LOC104098186, LOC104098187, LOC104098189, LOC104098195, LOC104098197, LOC104098205, LOC104098227, LOC104098233, LOC104098237, LOC104098248, LOC104098249, LOC104098265, LOC104098271, LOC104098276, LOC104098279,
LOC104098283, LOC104098287, LOC104098288, LOC104098293, LOC104098299, LOC104098303, LOC104098305, LOC104098306, LOC104098307, LOC104098310, LOC104098313, LOC104098317, LOC104098319, LOC104098320, LOC104098324, LOC104098334, LOC104098336, LOC104098337, LOC104098341, LOC104098362, LOC104098367, LOC104098372, LOC104098374, LOC104098391, LOC104098395,
LOC104098396, LOC104098401, LOC104098409, LOC104098417, LOC104098422, LOC104098433, LOC104098434, LOC104098438, LOC104098441, LOC104098451, LOC104098457, LOC104098468, LOC104098481, LOC104098482, LOC104098488, LOC104098494, LOC104098499, LOC104098513, LOC104098517, LOC104098523, LOC104098540, LOC104098541, LOC104098544, LOC104098546, LOC104098550,
LOC104098558, LOC104098559, LOC104098564, LOC104098565, LOC104098570, LOC104098575, LOC104098582, LOC104098590, LOC104098591, LOC104098619, LOC104098620, LOC104098621, LOC104098623, LOC104098635, LOC104098639, LOC104098641, LOC104098642, LOC104098649, LOC104098653, LOC104098656, LOC104098658, LOC104098660, LOC104098662, LOC104098675, LOC104098676,
LOC104098677, LOC104098680, LOC104098699, LOC104098703, LOC104098704, LOC104098705, LOC104098708, LOC104098717, LOC104098730, LOC104098741, LOC104098747, LOC104098749, LOC104098752, LOC104098757, LOC104098766, LOC104098772, LOC104098782, LOC104098785, LOC104098786, LOC104098793, LOC104098797, LOC104098800, LOC104098803, LOC104098806, LOC104098817,
LOC104098819, LOC104098843, LOC104098850, LOC104098867, LOC104098869, LOC104098870, LOC104098879, LOC104098884, LOC104098888, LOC104098890, LOC104098901, LOC104098910, LOC104098913, LOC104098920, LOC104098925, LOC104098933, LOC104098941, LOC104098942, LOC104098952, LOC104098955, LOC104098956, LOC104098962, LOC104098974, LOC104098977, LOC104098999,
LOC104099002, LOC104099015, LOC104099020, LOC104099024, LOC104099026, LOC104099028, LOC104099039, LOC104099056, LOC104099058, LOC104099063, LOC104099064, LOC104099084, LOC104099096, LOC104099099, LOC104099115, LOC104099118, LOC104099120, LOC104099129, LOC104099141, LOC104099167, LOC104099171, LOC104099172, LOC104099190, LOC104099195, LOC104099196,
LOC104099199, LOC104099204, LOC104099219, LOC104099221, LOC104099224, LOC104099228, LOC104099230, LOC104099231, LOC104099238, LOC104099243, LOC104099249, LOC104099250, LOC104099261, LOC104099263, LOC104099269, LOC104099270, LOC104099271, LOC104099276, LOC104099296, LOC104099309, LOC104099318, LOC104099322, LOC104099327, LOC104099342, LOC104099345,
LOC104099358, LOC104099360, LOC104099363, LOC104099365, LOC104099367, LOC104099373, LOC104099380, LOC104099386, LOC104099395, LOC104099397, LOC104099399, LOC104099401, LOC104099410, LOC104099412, LOC104099419, LOC104099425, LOC104099432, LOC104099433, LOC104099434, LOC104099435, LOC104099440, LOC104099446, LOC104099456, LOC104099457, LOC104099458,
LOC104099459, LOC104099469, LOC104099478, LOC104099484, LOC104099485, LOC104099489, LOC104099493, LOC104099495, LOC104099498, LOC104099499, LOC104099500, LOC104099506, LOC104099512, LOC104099515, LOC104099519, LOC104099560, LOC104099561, LOC104099565, LOC104099568, LOC104099574, LOC104099578, LOC104099580, LOC104099582, LOC104099584, LOC104099593,
LOC104099596, LOC104099598, LOC104099599, LOC104099603, LOC104099606, LOC104099614, LOC104099622, LOC104099625, LOC104099639, LOC104099642, LOC104099643, LOC104099653, LOC104099684, LOC104099686, LOC104099697, LOC104099713, LOC104099722, LOC104099723, LOC104099725, LOC104099729, LOC104099738, LOC104099754, LOC104099756, LOC104099764, LOC104099775,
LOC104099781, LOC104099786, LOC104099790, LOC104099796, LOC104099800, LOC104099806, LOC104099814, LOC104099816, LOC104099824, LOC104099832, LOC104099844, LOC104099848, LOC104099857, LOC104099878, LOC104099883, LOC104099884, LOC104099910, LOC104099915, LOC104099920, LOC104099924, LOC104099929, LOC104099951, LOC104099966, LOC104099973, LOC104099985,
LOC104099996, LOC104100000, LOC104100009, LOC104100012, LOC104100027, LOC104100043, LOC104100045, LOC104100049, LOC104100057, LOC104100059, LOC104100070, LOC104100079, LOC104100082, LOC104100103, LOC104100106, LOC104100108, LOC104100109, LOC104100117, LOC104100125, LOC104100135, LOC104100137, LOC104100138, LOC104100161, LOC104100168, LOC104100171,
LOC104100192, LOC104100194, LOC104100197, LOC104100200, LOC104100204, LOC104100210, LOC104100224, LOC104100236, LOC104100241, LOC104100251, LOC104100255, LOC104100261, LOC104100271, LOC104100273, LOC104100282, LOC104100285, LOC104100289, LOC104100300, LOC104100305, LOC104100310, LOC104100324, LOC104100329, LOC104100345, LOC104100346, LOC104100347,
LOC104100348, LOC104100349, LOC104100357, LOC104100359, LOC104100373, LOC104100378, LOC104100379, LOC104100387, LOC104100399, LOC104100403, LOC104100408, LOC104100411, LOC104100415, LOC104100422, LOC104100425, LOC104100438, LOC104100441, LOC104100448, LOC104100456, LOC104100477, LOC104100480, LOC104100481, LOC104100483, LOC104100485, LOC104100486,
LOC104100489, LOC104100492, LOC104100508, LOC104100517, LOC104100522, LOC104100523, LOC104100525, LOC104100534, LOC104100537, LOC104100544, LOC104100558, LOC104100570, LOC104100575, LOC104100579, LOC104100580, LOC104100585, LOC104100591, LOC104100598, LOC104100600, LOC104100602, LOC104100606, LOC104100609, LOC104100618, LOC104100619, LOC104100623,
LOC104100637, LOC104100640, LOC104100651, LOC104100655, LOC104100656, LOC104100675, LOC104100677, LOC104100684, LOC104100689, LOC104100699, LOC104100708, LOC104100727, LOC104100728, LOC104100739, LOC104100749, LOC104100752, LOC104100756, LOC104100759, LOC104100766, LOC104100767, LOC104100768, LOC104100784, LOC104100788, LOC104100791, LOC104100792,
LOC104100795, LOC104100801, LOC104100802, LOC104100805, LOC104100814, LOC104100833, LOC104100835, LOC104100836, LOC104100841, LOC104100843, LOC104100845, LOC104100866, LOC104100873, LOC104100878, LOC104100889, LOC104100894, LOC104100899, LOC104100904, LOC104100908, LOC104100910, LOC104100920, LOC104100922, LOC104100927, LOC104100928, LOC104100938,
LOC104100943, LOC104100947, LOC104100951, LOC104100952, LOC104100954, LOC104100955, LOC104100967, LOC104100969, LOC104101002, LOC104101006, LOC104101008, LOC104101016, LOC104101029, LOC104101056, LOC104101061, LOC104101063, LOC104101065, LOC104101066, LOC104101070, LOC104101092, LOC104101093, LOC104101106, LOC104101108, LOC104101111, LOC104101117,
LOC104101123, LOC104101136, LOC104101137, LOC104101152, LOC104101156, LOC104101165, LOC104101174, LOC104101178, LOC104101184, LOC104101193, LOC104101198, LOC104101199, LOC104101208, LOC104101212, LOC104101214, LOC104101218, LOC104101240, LOC104101255, LOC104101258, LOC104101263, LOC104101266, LOC104101279, LOC104101286, LOC104101294, LOC104101306,
LOC104101321, LOC104101323, LOC104101325, LOC104101331, LOC104101332, LOC104101337, LOC104101339, LOC104101340, LOC104101345, LOC104101348, LOC104101350, LOC104101351, LOC104101355, LOC104101374, LOC104101388, LOC104101393, LOC104101395, LOC104101398, LOC104101403, LOC104101408, LOC104101414, LOC104101424, LOC104101425, LOC104101426, LOC104101430,
LOC104101438, LOC104101441, LOC104101460, LOC104101464, LOC104101465, LOC104101466, LOC104101471, LOC104101486, LOC104101489, LOC104101491, LOC104101498, LOC104101500, LOC104101508, LOC104101515, LOC104101521, LOC104101524, LOC104101530, LOC104101537, LOC104101542, LOC104101553, LOC104101561, LOC104101571, LOC104101583, LOC104101589, LOC104101595,
LOC104101629, LOC104101631, LOC104101634, LOC104101640, LOC104101651, LOC104101656, LOC104101661, LOC104101663, LOC104101682, LOC104101686, LOC104101692, LOC104101707, LOC104101708, LOC104101712, LOC104101721, LOC104101723, LOC104101733, LOC104101734, LOC104101736, LOC104101741, LOC104101749, LOC104101752, LOC104101757, LOC104101772, LOC104101774,
LOC104101786, LOC104101794, LOC104101795, LOC104101801, LOC104101806, LOC104101808, LOC104101812, LOC104101814, LOC104101820, LOC104101821, LOC104101823, LOC104101824, LOC104101827, LOC104101838, LOC104101839, LOC104101841, LOC104101851, LOC104101859, LOC104101862, LOC104101863, LOC104101866, LOC104101880, LOC104101883, LOC104101889, LOC104101894,
LOC104101897, LOC104101904, LOC104101912, LOC104101913, LOC104101917, LOC104101920, LOC104101922, LOC104101924, LOC104101931, LOC104101935, LOC104101940, LOC104101941, LOC104101947, LOC104101960, LOC104101974, LOC104101976, LOC104101982, LOC104101986, LOC104101989, LOC104102003, LOC104102004, LOC104102009, LOC104102017, LOC104102024, LOC104102026,
LOC104102048, LOC104102055, LOC104102069, LOC104102073, LOC104102078, LOC104102089, LOC104102101, LOC104102115, LOC104102128, LOC104102130, LOC104102138, LOC104102140, LOC104102142, LOC104102147, LOC104102155, LOC104102163, LOC104102174, LOC104102185, LOC104102187, LOC104102194, LOC104102199, LOC104102203, LOC104102208, LOC104102210, LOC104102215,
LOC104102220, LOC104102221, LOC104102227, LOC104102235, LOC104102239, LOC104102242, LOC104102243, LOC104102250, LOC104102253, LOC104102256, LOC104102266, LOC104102274, LOC104102303, LOC104102304, LOC104102316, LOC104102320, LOC104102323, LOC104102335, LOC104102341, LOC104102346, LOC104102351, LOC104102354, LOC104102356, LOC104102357, LOC104102361,
LOC104102367, LOC104102374, LOC104102379, LOC104102384, LOC104102402, LOC104102412, LOC104102417, LOC104102426, LOC104102428, LOC104102433, LOC104102435, LOC104102438, LOC104102443, LOC104102447, LOC104102456, LOC104102474, LOC104102475, LOC104102477, LOC104102478, LOC104102487, LOC104102490, LOC104102493, LOC104102496, LOC104102498, LOC104102505,
LOC104102509, LOC104102516, LOC104102520, LOC104102522, LOC104102523, LOC104102526, LOC104102527, LOC104102529, LOC104102531, LOC104102534, LOC104102536, LOC104102538, LOC104102542, LOC104102546, LOC104102549, LOC104102560, LOC104102563, LOC104102564, LOC104102566, LOC104102567, LOC104102568, LOC104102571, LOC104102577, LOC104102580, LOC104102591,
LOC104102594, LOC104102597, LOC104102607, LOC104102614, LOC104102619, LOC104102621, LOC104102626, LOC104102633, LOC104102634, LOC104102644, LOC104102652, LOC104102653, LOC104102661, LOC104102664, LOC104102669, LOC104102678, LOC104102679, LOC104102680, LOC104102683, LOC104102684, LOC104102695, LOC104102696, LOC104102697, LOC104102702, LOC104102705,
LOC104102711, LOC104102717, LOC104102719, LOC104102730, LOC104102734, LOC104102737, LOC104102749, LOC104102754, LOC104102769, LOC104102784, LOC104102785, LOC104102796, LOC104102809, LOC104102810, LOC104102813, LOC104102819, LOC104102825, LOC104102833, LOC104102844, LOC104102854, LOC104102855, LOC104102866, LOC104102867, LOC104102873, LOC104102883,
LOC104102888, LOC104102891, LOC104102899, LOC104102903, LOC104102905, LOC104102919, LOC104102921, LOC104102924, LOC104102926, LOC104102931, LOC104102939, LOC104102945, LOC104102949, LOC104102953, LOC104102955, LOC104102969, LOC104102983, LOC104102988, LOC104102995, LOC104102996, LOC104103000, LOC104103001, LOC104103003, LOC104103008, LOC104103030,
LOC104103033, LOC104103034, LOC104103041, LOC104103043, LOC104103048, LOC104103056, LOC104103065, LOC104103068, LOC104103087, LOC104103096, LOC104103101, LOC104103102, LOC104103109, LOC104103115, LOC104103119, LOC104103133, LOC104103134, LOC104103137, LOC104103145, LOC104103146, LOC104103154, LOC104103162, LOC104103166, LOC104103172, LOC104103176
